A KEGG organism pathway
Organism: Panthera tigris altaica (Amur tiger) (Eukaryotes > Animals > Mammals > Carnivora)
The steps and any description are KEGG's general ones. This genome's genes are matched to them by orthology.

Reaction sequence 1
1. L-Glutamate => 4-Aminobutanoate. L-Glutamate <=> 4-Aminobutanoate + CO2 (R00261, EC 4.1.1.15). Catalysed by glutamate decarboxylase: GAD2 (102956184), 102958633, GAD1 (102965443).
2. 4-Aminobutanoate <=> Succinate semialdehyde. 4-Aminobutanoate + 2-Oxoglutarate <=> Succinate semialdehyde + L-Glutamate (R01648, EC 2.6.1.19). Catalysed by 4-aminobutyrate aminotransferase / (S)-3-amino-2-methylpropionate transaminase: ABAT (102950542).
3. Succinate semialdehyde => Succinate. Succinate semialdehyde + NAD+ + H2O <=> Succinate + NADH + H+ (R00713, EC 1.2.1.24). Catalysed by succinate-semialdehyde dehydrogenase: ALDH5A1 (102964382).

Reaction sequence 2 (genes listed for only part of it)
1. Acetyl-CoA <=> Acetoacetyl-CoA. 2 Acetyl-CoA <=> CoA + Acetoacetyl-CoA (R00238, EC 2.3.1.9). Catalysed by acetyl-CoA C-acetyltransferase: ACAT2 (102950655), ACAT1 (102959922).
2. Acetoacetyl-CoA + Acetyl-CoA => (S)-3-Hydroxy-3-methylglutaryl-CoA. (S)-3-Hydroxy-3-methylglutaryl-CoA + CoA <=> Acetyl-CoA + H2O + Acetoacetyl-CoA (R01978, EC 2.3.3.10). Catalysed by hydroxymethylglutaryl-CoA synthase: HMGCS1 (102949551), HMGCS2 (102958135).
3. (S)-3-Hydroxy-3-methylglutaryl-CoA => Acetoacetate + Acetyl-CoA. (S)-3-Hydroxy-3-methylglutaryl-CoA <=> Acetyl-CoA + Acetoacetate (R01360, EC 4.1.3.4). Catalysed by hydroxymethylglutaryl-CoA lyase: HMGCL (102964624), HMGCLL1 (102965458).
4. Acetoacetate <=> (R)-3-Hydroxybutanoate. (R)-3-Hydroxybutanoate + NAD+ <=> Acetoacetate + NADH + H+ (R01361, EC 1.1.1.30). Catalysed by 3-hydroxybutyrate dehydrogenase: BDH1 (102972595).
5. From the product of step 3: Acetoacetate => Acetone. Reaction R01366. No gene is listed for this step.

Further reactions
Acetoacetate <=> Acetoacetyl-CoA. Succinyl-CoA + Acetoacetate <=> Succinate + Acetoacetyl-CoA (R00410, EC 2.8.3.5). Catalysed by 3-oxoacid CoA-transferase: OXCT1 (102967466).
Acetoacetate => Acetoacetyl-CoA. ATP + Acetoacetate + CoA <=> AMP + Diphosphate + Acetoacetyl-CoA (R01357, EC 6.2.1.16). Catalysed by acetoacetyl-CoA synthetase: AACS (102961924).
Butanoyl-CoA => Crotonoyl-CoA. Butanoyl-CoA + FAD <=> FADH2 + Crotonoyl-CoA (R01175, EC 1.3.8.1). Catalysed by butyryl-CoA dehydrogenase: ACADS (102956610).
Butanoic acid => Butanoyl-CoA. ATP + Butanoic acid + CoA <=> AMP + Diphosphate + Butanoyl-CoA (R01176, EC 6.2.1.2). Catalysed by medium-chain acyl-CoA synthetase: ACSM5 (102954285), ACSM4 (102957684), ACSM3 (102968571); medium-chain acyl-CoA ligase / lipoate-activating enzyme: 102954003.
Crotonoyl-CoA <=> (S)-3-Hydroxybutanoyl-CoA. (S)-3-Hydroxybutanoyl-CoA <=> Crotonoyl-CoA + H2O (R03026, EC 4.2.1.17). Catalysed by enoyl-CoA hydratase: ECHS1 (102968257); enoyl-CoA hydratase / 3-hydroxyacyl-CoA dehydrogenase / 3,2-trans-enoyl-CoA isomerase: EHHADH (102965690); enoyl-CoA hydratase / long-chain 3-hydroxyacyl-CoA dehydrogenase: HADHA (102966470).
(S)-3-Hydroxybutanoyl-CoA <=> Acetoacetyl-CoA. (S)-3-Hydroxybutanoyl-CoA + NAD+ <=> Acetoacetyl-CoA + NADH + H+ (R01975, EC 1.1.1.35). Catalysed by 3-hydroxyacyl-CoA dehydrogenase: HADH (102972274); enoyl-CoA hydratase / 3-hydroxyacyl-CoA dehydrogenase / 3,2-trans-enoyl-CoA isomerase: EHHADH.
2-Oxoglutarate => 2-Hydroxyglutarate. 2-Hydroxyglutarate + FAD <=> 2-Oxoglutarate + FADH2 (R03534, EC 1.1.99.2). Catalysed by 2-hydroxyglutarate dehydrogenase: L2HGDH (102951061).

Name of this pathway: Butanoate metabolism - Panthera tigris altaica (Amur tiger)
KEGG pathway ptg00650
Class: Metabolism > Carbohydrate metabolism

Modules complete in this genome
GABA (gamma-Aminobutyrate) shunt (M00027)
